1206720.4 (emmamglass/ProbioticsAndWomensHealth): Biosynthesis of ansamycins
Organism: Nocardia aobensis NBRC 100429
5 reactions and 7 genes.
The model file names no subsystems; reactions are grouped by the subsystem or pathway that their identifiers have in BiGG, VMH, KEGG or MetaCyc, so a group may be only a fragment of its pathway.
Identifiers like apre:CNX65_16190 are KEGG genes, often of other species, which seem to stand in for this genome's matching genes.

- N-demethyl-AP-3 + S-Adenosyl-L-methionine <=> C15003P3 + S-Adenosyl-homocysteine + H+ in the cytosol. S-adenosyl-L-methionine:N-demethylansamitocin-P-3 N-methyltransferase (EC 2.1.1.-), encoded by apre:CNX65_16190 or ami:Amir_3182.
- Aminofructose 6-phosphate + ribose-5-phosphate <=> Iminoerythrose 4-phosphate + Sedoheptulose7-phosphate in the cytosol. 1-deoxy-1-imino-D-erythrose 4-phosphate synthase (EC 2.2.1.1), encoded by apv:Apar_0129 or nno:NONO_c44500.
- AGP-3 + Carbamoylphosphate <=> 4''-O-Carbamoyl ansamitocinoside P-3 + Phosphate in the cytosol. carbamoyl-phosphate:ansamitocinoside-P-3 carbamoyltransferase (EC 2.1.3.-), encoded by apre:CNX65_16245.
- 20-O-methyl-19-chloroproansamitocin + Carbamoylphosphate <=> N-desmethyl-4,5-desepoxy-maytansinol + Phosphate in the cytosol. carbamoyl-phosphate:20-O-methyl-19-chloroproansamitocin carbamoyltransferase (EC 2.1.3.-), encoded by apre:CNX65_16245.
- N-desmethyl-4,5-desepoxy-maytansinol + Isobutyryl-CoA <=> N-demethyl--4,5-desepoxy-ansamitocin P-3 + CoA in the cytosol. R09854, encoded by apre:CNX65_16235 or ami:Amir_3191.